MapMan bin: Secondary metabolism > terpenoids > methylerythritol phosphate (MEP) pathway > 4-diphosphocytidyl-2-C-methyl-D-erythritol kinase
Species: Capsicum annuum
Database: MapMan bin assignment (PLAZA 5.0)
Identifier: 9.1.2.5
Parent bin: Secondary metabolism > terpenoids > methylerythritol phosphate (MEP) pathway

Genes assigned to this bin (1):
- CAN.G714.2
